Path2Models BMID000000140573: Primary bile acid biosynthesis
Organism: Coccidioides posadasii (strain C735)
4 reactions and 3 genes.
The model assigns no subsystems; reactions are grouped by the KEGG pathway of their KEGG reaction, so a group may be only a fragment of its pathway. Arrows are two-way because the pipeline did not curate directions.

1. 3alpha,7alpha-dihydroxy-5beta-cholestanoyl-CoA 25-epimerase (MNXR18350_i), EC 5.1.99.4
   (25R)-3alpha,7alpha-dihydroxy-5beta-cholestan-26-oyl-CoA(4-) <-> (25S)-3α,7α-dihydroxy-5β-cholestanoyl-CoA  (intracellular)
   Genes: CPC735_030530

2. 3alpha,7alpha,12alpha-trihydroxy-5beta-cholestan-26-oyl-CoA 25-epimerase (MNXR60899_i), EC 5.1.99.4
   (25R)-3alpha,7alpha,12alpha-trihydroxy-5beta-cholestan-26-oyl-CoA(4-) <-> (25S)-3α,7α,12α-trihydroxy-5β-cholestanoyl-CoA  (intracellular)
   Genes: CPC735_030530

3. 3alpha,7alpha,12alpha-trihydroxy-5beta-cholanoyl-CoA:propanoyl-CoA C-acyltransferase (MNXR4790_i), EC 2.3.1.154, 2.3.1.16, 2.3.1.176
   CoA + 3alpha,7alpha,12alpha-trihydroxy-24-oxo-5beta-cholestan-26-oyl-CoA(4-) <-> choloyl-CoA + propionyl-CoA(4-)  (intracellular)
   Genes: CPC735_000370 or CPC735_002460

4. Propanoyl-CoA:acetyl-CoA C-acyltransferase (MNXR5419_i), EC 2.3.1.154, 2.3.1.176
   CoA + 3α,7α-dihydroxy-24-oxo-5β-cholestanoyl CoA <-> chenodeoxycholoyl-CoA + propionyl-CoA(4-)  (intracellular)
   Genes: CPC735_000370 or CPC735_002460